Pathway: Mannose type O-glycan biosynthesis - Streptomyces fodineus
KEGG pathway spun00515
Organism: Streptomyces fodineus (Prokaryotes > Bacteria > Actinomycetota > Streptomyces)
Genes are placed on KEGG's reference pathway by orthology. The organism may not use every step.
Class: Metabolism > Glycan biosynthesis and metabolism

[Reactions]
- Dolichyl phosphate D-mannose + [Protein]-L-serine => (Man)1 (Ser/Thr)1. Dolichyl phosphate D-mannose + [Protein]-L-serine <=> Dolichyl phosphate + G13027 (R07620, EC 2.4.1.109). Catalysed by dolichyl-phosphate-mannose-protein mannosyltransferase: BFF78_24560.
